N(7)-methylguanine-tRNA biosynthesis in Taphrina deformans PYCC 5710

Class: tRNA modification. Proteins placed by automatic annotation (unreviewed entries).

Member: tRNA (guanine(46)-N(7))-methyltransferase (EC 2.1.1.33). Genes: TRM8 (TAPDE_001388, S0BE43)
  guanosine(46) in tRNA + S-adenosyl-L-methionine = N(7)-methylguanosine(46) in tRNA + S-adenosyl-L-homocysteine [RHEA:42708]
Other members. Genes: TAPDE_004620 (R4XEL8)
